Glycogen biosynthesis in Cohnella candida

Class: Glycan biosynthesis. Proteins placed by automatic annotation (unreviewed entries).

Member: glucose-1-phosphate adenylyltransferase (EC 2.7.7.27). Genes: glgC (EAV92_10070, A0A3G3JYE5)
  alpha-D-glucose 1-phosphate + ATP + H(+) = ADP-alpha-D-glucose + diphosphate [RHEA:12120]
Member: starch synthase (EC 2.4.1.21). Genes: glgA (EAV92_10060, A0A3G3JXB3)
  [(1->4)-alpha-D-glucosyl](n) + ADP-alpha-D-glucose = [(1->4)-alpha-D-glucosyl](n+1) + ADP + H(+) [RHEA:18189]
Other members. Genes: glgB (EAV92_10075, A0A3G3JXB0)
